# Fructose and mannose metabolism - Aestuarium zhoushanense
KEGG pathway rbz00051
Organism: Aestuarium zhoushanense (Prokaryotes > Bacteria > Alphaproteobacteria > Aestuarium)
The steps and any description are KEGG's general ones. This genome's genes are matched to them by orthology.
Class: Metabolism > Carbohydrate metabolism

## GDP-Man biosynthesis, Fru-6P => GDP-Man (module M01000, complete in this genome)
1) D-Fructose 6-phosphate <=> D-Mannose 6-phosphate. D-Mannose 6-phosphate <=> D-Fructose 6-phosphate (R00772, EC 5.3.1.8). Catalysed by mannose-1-phosphate guanylyltransferase / mannose-6-phosphate isomerase: B9057_02075, B9057_15080.
2) D-Mannose 6-phosphate <=> D-Mannose 1-phosphate (R01818, EC 5.4.2.8). Catalysed by phosphomannomutase: B9057_02095.
3) D-Mannose 1-phosphate => GDP-mannose. GTP + D-Mannose 1-phosphate <=> Diphosphate + GDP-mannose (R00885, EC 2.7.7.13). Catalysed by mannose-1-phosphate guanylyltransferase / mannose-6-phosphate isomerase: B9057_02075, B9057_15080.

## GDP-L-Fuc biosynthesis, GDP-Man => GDP-L-Fuc (module M01016, complete in this genome)
1) GDP-mannose => GDP-4-dehydro-6-deoxy-D-mannose. GDP-mannose <=> GDP-4-dehydro-6-deoxy-D-mannose + H2O (R00888, EC 4.2.1.47). Catalysed by GDPmannose 4,6-dehydratase: B9057_02070, B9057_15070.
2) GDP-4-dehydro-6-deoxy-D-mannose => GDP-L-fucose. GDP-L-fucose + NADP+ <=> GDP-4-dehydro-6-deoxy-D-mannose + NADPH + H+ (R05692, EC 1.1.1.271). Catalysed by GDP-L-fucose synthase: B9057_02065, B9057_15075.

## Further reactions
D-Fructose => D-Fructose 6-phosphate. ATP + D-Fructose <=> ADP + D-Fructose 6-phosphate (R00760, EC 2.7.1.4). Catalysed by fructokinase: B9057_04720.
D-Fructose 6-phosphate => D-Fructose 1,6-bisphosphate. ATP + D-Fructose 6-phosphate <=> ADP + D-Fructose 1,6-bisphosphate (R00756, EC 2.7.1.11). Catalysed by 6-phosphofructokinase 2: B9057_10935.
D-Fructose 1,6-bisphosphate => D-Fructose 6-phosphate. D-Fructose 1,6-bisphosphate + H2O <=> D-Fructose 6-phosphate + Orthophosphate (R00762, EC 3.1.3.11). Catalysed by fructose-1,6-bisphosphatase I: B9057_15170; fructose-1,6-bisphosphatase II / sedoheptulose-1,7-bisphosphatase: B9057_03325.
D-Fructose 1,6-bisphosphate <=> D-Glyceraldehyde 3-phosphate. D-Fructose 1,6-bisphosphate <=> Glycerone phosphate + D-Glyceraldehyde 3-phosphate (R01068, EC 4.1.2.13). Catalysed by fructose-bisphosphate aldolase, class I: B9057_05700; fructose-bisphosphate aldolase, class II: B9057_15600.
D-Glyceraldehyde 3-phosphate <=> Glycerone phosphate (R01015, EC 5.3.1.1). Catalysed by triosephosphate isomerase (TIM): B9057_07950.
D-Fructose 1-phosphate <=> Glycerone phosphate + D-Glyceraldehyde (R02568, EC 4.1.2.13). Catalysed by fructose-bisphosphate aldolase, class I: B9057_05700; fructose-bisphosphate aldolase, class II: B9057_15600.
D-Mannose => D-Mannose 6-phosphate. Protein N(pi)-phospho-L-histidine + D-Mannose <=> Protein histidine + D-Mannose 6-phosphate (R02630, EC 2.7.1.191). Catalysed by mannose PTS system EIIA component: B9057_00785.
2-(alpha-D-Mannosyl)-3-phosphoglycerate => 2-O-(alpha-D-Mannosyl)-D-glycerate. 2-(alpha-D-Mannosyl)-3-phosphoglycerate + H2O <=> 2-O-(alpha-D-Mannosyl)-D-glycerate + Orthophosphate (R05790, EC 3.1.3.70). Catalysed by mannosyl-3-phosphoglycerate phosphatase: B9057_13125.
2,4-Diketo-3-deoxy-L-fuconate => (S)-Lactate. 2,4-Diketo-3-deoxy-L-fuconate + H2O <=> (S)-Lactate + Pyruvate (R10691, EC 3.7.1.26). Catalysed by 2,4-didehydro-3-deoxy-L-rhamnonate hydrolase: B9057_14945.
alpha-D-Glucose <=> D-Fructose (R00878, EC 5.3.1.5). Catalysed by xylose isomerase: B9057_04220.
D-Allose 6-phosphate <=> D-Allulose 6-phosphate (R09030, EC 5.3.1.6). Catalysed by ribose 5-phosphate isomerase B: B9057_05880.
Mannitol <=> D-Fructose. Mannitol + NAD+ <=> D-Fructose + NADH + H+ (R00868, EC 1.1.1.67). Catalysed by mannitol 2-dehydrogenase: B9057_03065.

## Modules complete in this genome
GDP-L-Fuc biosynthesis, GDP-Man => GDP-L-Fuc (M01016)
GDP-Man biosynthesis, Fru-6P => GDP-Man (M01000)
